Oxidative phosphorylation in Pseudarthrobacter psychrotolerans

Class: Energy metabolism. Proteins placed by automatic annotation (unreviewed entries).

Member: cytochrome-c oxidase (EC 7.1.1.9). Genes: ctaD (GU243_04835, A0A6P1NL36), ctaD (GU243_21960, A0A6P1NQ85)
  4 Fe(II)-[cytochrome c] + O2 + 8 H(+)(in) = 4 Fe(III)-[cytochrome c] + 2 H2O + 4 H(+)(out) [RHEA:11436]
